MapMan bin: RNA processing > organelle RNA modification > tRNA wobble uridine modification > MnmEG uridine 5-carboxymethylaminomethyl modification complex > GTP-dependent component *(TrmE)
Species: Solanum tuberosum
Database: MapMan bin assignment (Mercator4 v7, UniTato)
Identifier: 15.7.1.3.1
Parent bin: RNA processing > organelle RNA modification > tRNA wobble uridine modification > MnmEG uridine 5-carboxymethylaminomethyl modification complex

Genes assigned to this bin (1):
- Soltu.DM.04G028970
